L-serine biosynthesis in Sphaerospermopsis reniformis

Class: Amino-acid biosynthesis. Proteins placed by automatic annotation (unreviewed entries).

Sub-pathway: L-serine from 3-phospho-D-glycerate
Step 1 of 3: phosphoglycerate dehydrogenase (EC 1.1.1.95); 2-oxoglutarate reductase (EC 1.1.1.399). Genes: SR1949_45840 (A0A480A873)
  (2R)-3-phosphoglycerate + NAD(+) = 3-phosphooxypyruvate + NADH + H(+) [RHEA:12641]
  (R)-2-hydroxyglutarate + NAD(+) = 2-oxoglutarate + NADH + H(+) [RHEA:49612]
